Organism: Sulfurisoma sediminicola. Proteins placed by automatic annotation (unreviewed entries).

Sub-pathway: UDP-N-acetyl-alpha-D-glucosamine from N-acetyl-alpha-D-glucosamine 1-phosphate
Step 1 of 1: UDP-N-acetylglucosamine diphosphorylase (EC 2.7.7.23); glucosamine-1-phosphate N-acetyltransferase (EC 2.3.1.157). Genes: glmU (DFR35_1066, A0A497XKT5)
  N-acetyl-alpha-D-glucosamine 1-phosphate + UTP + H(+) = UDP-N-acetyl-alpha-D-glucosamine + diphosphate [RHEA:13509]
  alpha-D-glucosamine 1-phosphate + acetyl-CoA = N-acetyl-alpha-D-glucosamine 1-phosphate + CoA + H(+) [RHEA:13725]

Pathway: UDP-N-acetyl-alpha-D-glucosamine biosynthesis (nucleotide-sugar biosynthesis) in Sulfurisoma sediminicola.
